Organism: Sphingorhabdus rigui. Proteins placed by automatic annotation (unreviewed entries).

Member: 3-hydroxyacyl-CoA dehydrogenase (EC 1.1.1.35). Genes: GGR91_000682 (A0A840B0M0), GGR91_001994 (A0A840B3J2)
  a (3S)-3-hydroxyacyl-CoA + NAD(+) = a 3-oxoacyl-CoA + NADH + H(+) [RHEA:22432]
Other members. Genes: GGR91_001746 (A0A840AZF9)

Pathway: fatty acid beta-oxidation (lipid metabolism) in Sphingorhabdus rigui.
